Reactions without an EC number in the metabolic network seed_Seed208964_1 of Pseudomonas aeruginosa (strain ATCC 15692 / DSM 22644 / CIP 104116 / JCM 14847 / LMG 12228 / 1C / PRS 101 / PAO1)

- H(+) (translocated) <=> H(+) [extracellular region]
- H(+) (translocated) <=> H(+) [cytoplasm]
- aldehyde dehydrogenase (glyoxylate, NAD) (rxn05734): NADH + 2 H(+) + oxalate <=> NAD(+) + glyoxylate + H2O [cytoplasm]. Genes: peg.220 or peg.367 or peg.1984 or peg.4021 or peg.4188 or peg.5309
- Glycolate oxidase (rxn08655): ubiquinol-8 + glyoxylate <=> ubiquinone-8 + glycolate [cytoplasm]. Genes: peg.5350 and peg.5351 and peg.5352
- Glycolate oxidase (rxn08657): 2-demethylmenaquinone-8 + glycolate => 2-demethylmenaquinol-8 + glyoxylate [cytoplasm]. Genes: peg.5350 and peg.5351 and peg.5352
- heptosyltransferase III (LPS core synthesis) (rxn08712): ADP-L-glycero-beta-D-manno-heptose + phospho-heptosyl-heptosyl-Kdo2-lipidA <=> ADP + H(+) + inner core oligosaccharide-lipid A [cytoplasm]
- thiazole phosphate synthesis (rxn09310): ATP + L-tyrosine + 1-deoxy-D-xylulose 5-phosphate + L-cysteine => 4-hydroxybenzyl alcohol + L-alanine + diphosphate + AMP + CO2 + H(+) + 4-methyl-5-(2-phosphooxyethyl)-thiazole + H2O [cytoplasm]. Genes: (peg.2062 and peg.2103 and peg.381 and peg.382 and peg.5115) or (peg.2103 and peg.2958 and peg.381 and peg.382 and peg.5115) or (peg.2103 and peg.3667 and peg.381 and peg.382 and peg.5115) or (peg.2103 and peg.381 and peg.3813 and peg.382 and peg.5115)
- R06063 (rxn04132): (S)-5-hydroxyisourate + H2O => (R)-allantoin + CO2 [cytoplasm]
- R06605 (rxn04457): (S)-2-oxo-4-hydroxy-4-carboxy-5-ureidoimidazoline + H(+) => (R)-allantoin + CO2 [cytoplasm]
- R06064 (rxn04133): (S)-5-hydroxyisourate + H2O => CO2 + allantoin [cytoplasm]
- NCAIR synthetase and NCAIR mutase (rxn05229): hydrogencarbonate + 5-amino-1-(5-phospho-beta-D-ribosyl)imidazole + ATP => ADP + H(+) + 5-amino-1-(5-phospho-D-ribosyl)imidazole-4-carboxylate + phosphate [cytoplasm]. Genes: peg.5422 and peg.5423
- 1,4-alpha-glucan-branching enzyme (rxn05740): alpha-D-glucose 1-phosphate + glycogen(n-1) <=> Glycogen + phosphate [cytoplasm]. Genes: peg.2144
- rhamnosyltransferase I (LPS core biosynthesis) (rxn09225): inner core oligosaccharide-lipid A with Kdo(III) (E. coli) + dTDP-beta-L-rhamnose <=> dTDP + inner core oligosaccharide lipid A [cytoplasm]
- fatty-acid--CoA ligase (octadecenoate) (rxn09448): CoA + ATP + octadecenoate => (9Z)-octadecenoyl-CoA + diphosphate + AMP [cytoplasm]. Genes: peg.1618 or peg.2557 or (peg.3299 and peg.3300) or peg.3859
- fatty-acid--CoA ligase (hexadecenoate), peroxisomal (rxn09450): CoA + ATP + hexadecenoate => diphosphate + AMP + hexadecenoyl-CoA [cytoplasm]. Genes: peg.1618 or peg.2557 or (peg.3299 and peg.3300) or peg.3859
- 4-amino-5-hydroxymethyl-2-methylpyrimidine synthetase (rxn09997): 2 4-amino-5-hydroxymethyl-2-methylpyrimidine + 2 H(+) + 2 glycolaldehyde + O2 + 2 phosphate <=> 2 5-amino-1-(5-phospho-beta-D-ribosyl)imidazole + 2 H2O [cytoplasm]. Genes: peg.4970
- FMN-dependent monooxygenase (hexanesulfonate) (rxn10067): FMNH2 + 1-hexanesulfonic acid + O2 => FMN + sulfite + hexanal + H2O [cytoplasm]. Genes: (peg.2598 and peg.2600) or peg.3444
- palmitoyl-cardiolipin synthase (rxn10334): Palmitoylcardiolipin (B. subtilis) + glycerol <=> 2 Phosphatidylglycerol dihexadecanoyl [cytoplasm]. Genes: peg.2155 or peg.5307 or peg.5391
- myristoyl-cardiolipin synthase (rxn10335): 2 Phosphatidylglycerol ditetradecanoyl <=> Myristoylcardiolipin (B. subtilis) + glycerol [cytoplasm]. Genes: peg.2155 or peg.5307 or peg.5391
- stearoyl-cardiolipin synthase (rxn10336): Stearoylcardiolipin (B. subtilis) + glycerol <=> 2 Phosphatidylglycerol dioctadecanoyl [cytoplasm]. Genes: peg.2155 or peg.5307 or peg.5391
- isoheptadecanoyl-cardiolipin synthase (rxn10337): 2 Diisoheptadecanoylphosphatidylglycerol <=> Isoheptadecanoylcardiolipin (B. subtilis) + glycerol [cytoplasm]. Genes: peg.2155 or peg.5307 or peg.5391
- anteisoheptadecanoyl-cardiolipin synthase (rxn10338): 2 Dianteisoheptadecanoylphosphatidylglycerol <=> Anteisoheptadecanoylcardiolipin (B. subtilis) + glycerol [cytoplasm]. Genes: peg.2155 or peg.5307 or peg.5391
- isotetradecanoyl-cardiolipin synthase (rxn10339): Isotetradecanoylcardiolipin (B. subtilis) + glycerol <=> 2 Diisotetradecanoylphosphatidylglycerol [cytoplasm]. Genes: peg.2155 or peg.5307 or peg.5391
- isopentadecanoyl-cardiolipin synthase (rxn10340): 2 Diisopentadecanoylphosphatidylglycerol <=> Isopentadecanoylcardiolipin (B. subtilis) + glycerol [cytoplasm]. Genes: peg.2155 or peg.5307 or peg.5391
- anteisopentadecanoyl-cardiolipin synthase (rxn10341): 2 Dianteisopentadecanoylphosphatidylglycerol <=> Anteisopentadecanoylcardiolipin (B. subtilis) + glycerol [cytoplasm]. Genes: peg.2155 or peg.5307 or peg.5391
- isohexadecanoyl-cardiolipin synthase (rxn10342): 2 Diisohexadecanoylphosphatidylglycerol <=> Isohexadecanoylcardiolipin (B. subtilis) + glycerol [cytoplasm]. Genes: peg.2155 or peg.5307 or peg.5391
- 2-octaprenyl-6-methoxyphenol hydroxylase (rxn12224): 2-methoxy-6-(all-trans-octaprenyl)phenol + O2 => 6-methoxy-2-all-trans-octaprenyl-1,4-benzoquinone + H2O [cytoplasm]. Genes: peg.5220
- methionyl aminopeptidase (rxn12634): glycine + L-glutamate <=> Gly glu L + H2O [cytoplasm]. Genes: peg.2748 or peg.3830 or peg.3083 or peg.3323 or peg.3657
- methionyl aminopeptidase (rxn12636): L-alanine + L-methionine <=> Met L ala L + H2O [cytoplasm]. Genes: peg.2748 or peg.3830 or peg.3083 or peg.3323 or peg.3657
- methionyl aminopeptidase (rxn12638): Gly pro L + H2O => L-proline + glycine [cytoplasm]. Genes: peg.2748 or peg.3830 or peg.3083 or peg.3323 or peg.3657
- methionyl aminopeptidase (rxn12640): L-alanine + L-glutamate <=> Ala L glu L + H2O [cytoplasm]. Genes: peg.2748 or peg.3830 or peg.3083 or peg.3323 or peg.3657
- methionyl aminopeptidase (rxn12644): L-alanine + L-threonine <=> Ala L Thr L + H2O [cytoplasm]. Genes: peg.2748 or peg.3830 or peg.3083 or peg.3323 or peg.3657
- methionyl aminopeptidase (rxn12645): L-asparagine + glycine <=> Gly asn L + H2O [cytoplasm]. Genes: peg.2748 or peg.3830 or peg.3083 or peg.3323 or peg.3657
- LPS heptose kinase II (LPS core synthesis) (rxn08709): ADP + H(+) + phospho-heptosyl-phospho-heptosyl-heptosyl-Kdo2-lipidA <=> ATP + inner core oligosaccharide-lipid A [cytoplasm]
- glucosyltransferase I (LPS core synthesis) (rxn08618): UDP + galactosyl-inner core polysaccharide-lipid A <=> UDP-alpha-D-glucose + inner core oligosaccharide lipid A [cytoplasm]. Genes: peg.5007
- Peptidoglycan subunit synthesis (rxn10199): di-trans,octa-cis-undecaprenyl diphosphate + Peptidoglycan polymer (n subunits) <=> di-trans,octa-cis-undecaprenyl diphospho-[N-acetyl-alpha-D-glucosaminyl-(1->4)]-N-acetyl-alpha-D-muramoyl-L-alanyl-D-glutamyl-meso-2,6-diaminopimeloyl-D-alanyl-D-alanine + Peptidoglycan polymer (n-1 subunits) [cytoplasm]. Genes: peg.4698
- heptosyltransferase IV (LPS core synthesis) (rxn08713): ADP-L-glycero-beta-D-manno-heptose + glucosyl-glucosyl-galactosyl-glucosyl-inner core oligosaccharide lipid A + 3 H(+) <=> ADP + Core oligosaccharide lipid A [cytoplasm]
- 3-deoxy-D-manno-octulosonic acid transferase III (LPS core biosynthesis) (rxn08954): CMP + inner core oligosaccharide-lipid A with Kdo(III) (E. coli) + H(+) <=> CMP-3-deoxy-beta-D-manno-octulosonate + phospho-heptosyl-phospho-heptosyl-heptosyl-Kdo2-lipidA [cytoplasm]
- (rxn11544): 2 ADP + diphosphate + Hydrogenobyrinate diamide + H(+) + 2 L-glutamate <=> 2 ATP + Hydrogenobyrinate + 2 L-glutamine + H2O [cytoplasm]. Genes: peg.1274
- succinate dehyrdogenase (rxn10126): FADH2 + ubiquinone-8 + 2 H(+) => FAD + ubiquinol-8 [cytoplasm]. Genes: peg.1582 and peg.1583 and peg.1584 and peg.1585
- (S,S)-Butane-2,3-diol:NAD+ oxidoreductase (rxn02632): NADH + H(+) + (S)-Acetoin <=> NAD(+) + (S,S)-butane-2,3-diol [cytoplasm]. Genes: peg.4152
- [Acyl-carrier-protein] acetyltransferase (rxn05458): hexadecanoyl-CoA + ACP <=> CoA + palmitoyl-[acyl-carrier protein] [cytoplasm]. Genes: peg.2968
- [Acyl-carrier-protein] acetyltransferase (rxn05457): tetradecanoyl-CoA + ACP <=> CoA + myristoyl-[acyl-carrier protein] [cytoplasm]. Genes: peg.2968
- galactosyltransferase I (LPS core synthesis) (rxn08583): UDP + galactosyl-glucosyl-inner core oligosaccharide lipid A + H(+) <=> UDP-alpha-D-glucose + galactosyl-inner core polysaccharide-lipid A [cytoplasm]
- glucosyltransferase II (LPS core synthesis) (rxn08619): UDP + glucosyl-galactosyl-glucosyl-inner core oligosaccharide lipid A + H(+) <=> UDP-alpha-D-glucose + galactosyl-glucosyl-inner core oligosaccharide lipid A [cytoplasm]
- glucosyltransferase III (LPS core synthesis) (rxn08620): UDP + glucosyl-glucosyl-galactosyl-glucosyl-inner core oligosaccharide lipid A + H(+) <=> UDP-alpha-D-glucose + glucosyl-galactosyl-glucosyl-inner core oligosaccharide lipid A [cytoplasm]
- O-acetyl-L-homoserine acetate-lyase (L-homocysteine forming) (rxn06078): thiosulfate + O-acetyl-L-homoserine + Thioredoxin <=> L-homocysteine + acetate + sulfite + trdox [cytoplasm]. Genes: peg.3107 or peg.5022
- R03314 (rxn02374): L-glutamate 5-semialdehyde => (S)-1-pyrroline-5-carboxylate + H(+) + H2O [cytoplasm]
- LPS heptose kinase I (LPS core synthesis) (rxn08708): ADP + H(+) + phospho-heptosyl-heptosyl-Kdo2-lipidA <=> heptosyl-heptosyl-kdo2-lipidA + ATP [cytoplasm]. Genes: peg.5006
- Glycolate oxidase (rxn08656): menaquinone-8 + glycolate => menaquinol-8 + glyoxylate [cytoplasm]. Genes: peg.5350 and peg.5351 and peg.5352
- 2C-methyl-D-erythritol 2,4 cyclodiphosphate dehydratase (rxn05293): 2-C-methyl-D-erythritol 2,4-cyclic diphosphate + NADH => NAD(+) + (2E)-4-hydroxy-3-methylbut-2-enyl diphosphate + H2O [cytoplasm]. Genes: peg.3802
- (rxn11545): 2 Precorrin 3A + 2 H(+) + O2 <=> 2 Precorrin 3B [cytoplasm]. Genes: peg.2906
- RXN0-5061.c (rxn08711): ADP-L-glycero-beta-D-manno-heptose + L-alpha-D-Hep-(1->5)-[alpha-Kdo-(2->4)]-alpha-Kdo-(2->6)-lipid A (E. coli) <=> ADP + heptosyl-heptosyl-kdo2-lipidA + H(+) [cytoplasm]. Genes: peg.5009
- S-adenosylmethione:2-demethylmenaquinone methyltransferase (rxn10094): S-adenosyl-L-methionine + 2-demethylmenaquinone-8 => S-adenosyl-L-homocysteine + menaquinone-8 + H(+) [cytoplasm]. Genes: peg.5060
- FMNH2-dependent monooxygenase (ethanesulfonate) (rxn08469): FMNH2 + H(+) + ethane-1-sulfonate + O2 => FMN + sulfite + acetaldehyde + H2O [cytoplasm]. Genes: (peg.2598 and peg.2600) or peg.3444
- FMNH2-dependent monooxygenase (sulfoacetate) (rxn08471): FMNH2 + sulfoacetate + H(+) + O2 => FMN + glyoxylate + sulfite + H2O [cytoplasm]. Genes: (peg.2598 and peg.2600) or peg.3444
- aldehyde dehydrogenase (aminoacetaldehyde, NAD) (rxn05735): NADH + 2 H(+) + glycine <=> NAD(+) + aminoacetaldehyde + H2O [cytoplasm]. Genes: peg.220 or peg.367 or peg.1984 or peg.4021 or peg.4188 or peg.5309
- R04175 (rxn02916): 6-amino-2-oxohexanoate => Delta(1)-piperideine-2-carboxylate + H2O [cytoplasm]
- (bio00213): 0.140266679860475 UTP + 0.20910125423645 GTP + 0.129876555426366 CTP + 0.00389105058365759 (6S)-5,6,7,8-tetrahydrofolate + 0.00389105058365759 adenosylcob(III)alamin + 0.500058227660912 L-alanine + 0.0926226477873489 L-histidine + 0.234678731191541 L-asparagine + 0.215425708898665 L-proline + 0.00389105058365759 putrescine + 0.00389105058365759 CoA + 0.00389105058365759 spermidine + 0.00389105058365759 Ca(2+) + 0.00389105058365759 S-adenosyl-L-methionine + 0.00389105058365759 (6R)-10-formyltetrahydrofolate + 0.00389105058365759 (6S)-5-methyl-5,6,7,8-tetrahydrofolate + 0.00389105058365759 siroheme + 0.00389105058365759 FAD + 0.333545602425228 L-lysine + 0.438656697105253 L-leucine + 0.234678731191541 L-aspartate + 0.2825511109468 L-isoleucine + 0.0290879211175021 di-trans,octa-cis-undecaprenyl diphosphate + 0.0551573071093201 L-tryptophan + 0.00389105058365759 NAD(+) + 0.00389105058365759 NADP(+) + 0.411598395504455 L-valine + 0.00389105058365759 ubiquinone-8 + 0.00389105058365759 heme b + 40.1701382876085 ATP + 0.13425080409627 L-tyrosine + 0.00389105058365759 Fe(2+) + 0.00389105058365759 Fe(3+) + 0.00389105058365759 Zn(2+) + 0.246646826130356 L-threonine + 0.00389105058365759 pyridoxal 5'-phosphate + 0.00389105058365759 Mn(2+) + 0.00389105058365759 thiamine diphosphate + 0.00389105058365759 riboflavin + 0.00785632721051688 dATP + 0.59580298717143 glycine + 0.0156344730373699 dGTP + 0.0156344730373699 dCTP + 0.256013161299863 L-glutamine + 0.00785632721051688 dTTP + 0.0290879211175021 Core oligosaccharide lipid A + 0.00389105058365759 glutathione + 0.0106480421341882 Dianteisoheptadecanoylphosphatidylglycerol + 0.0106480421341882 Diisoheptadecanoylphosphatidylglycerol + DNA replication + 0.00389105058365759 sulfate + 0.0106480421341882 Anteisoheptadecanoylcardiolipin (B. subtilis) + 0.0106480421341882 Isoheptadecanoylcardiolipin (B. subtilis) + 0.0106480421341882 Stearoylcardiolipin (B. subtilis) + 0.00389105058365759 Mg(2+) + 0.0106480421341882 Dianteisoheptadecanoylphosphatidylethanolamine + 0.0106480421341882 Diisoheptadecanoylphosphatidylethanolamine + 0.00389105058365759 Cu(2+) + 0.0106480421341882 phosphatidylethanolamine dioctadecanoyl + 0.00389105058365759 chloride + 0.0106480421341882 Phosphatidylglycerol dioctadecanoyl + 0.209701837406189 L-serine + 0.0889801841103183 L-cysteine + 0.149341010758254 L-methionine + 0.288274982439277 L-arginine + 0.00389105058365759 ACP + 0.256013161299863 L-glutamate + 0.180562127989944 L-phenylalanine + 0.0290879211175021 Peptidoglycan polymer (n subunits) + Protein biosynthesis + RNA transcription + 0.00389105058365759 Co(2+) + 0.00389105058365759 K(+) + 34.7964804613849 H2O => biomass + 40 ADP + 0.602401176636057 diphosphate + 0.00389105058365759 Cobinamide + 0.00389105058365759 5,6-dimethylbenzimidazole + 0.00389105058365759 Apoprotein [acyl carrier protein] + 0.0290879211175021 Peptidoglycan polymer (n-1 subunits) + 39.9961089494163 phosphate [cytoplasm]
